L-methionine biosynthesis via de novo pathway in Aliiruegeria haliotis

Class: Amino-acid biosynthesis. Proteins placed by automatic annotation (unreviewed entries).

Sub-pathway: L-homocysteine from O-succinyl-L-homoserine
Step 1 of 1. Genes: metZ (CLV78_102217, A0A2T0RV64)
  O-succinyl-L-homoserine + hydrogen sulfide = L-homocysteine + succinate [RHEA:27826]

Sub-pathway: L-homoserine from L-aspartate
Step 1 of 3: aspartate kinase (EC 2.7.2.4). Genes: CLV78_102238 (A0A2T0RV48)
  L-aspartate + ATP = 4-phospho-L-aspartate + ADP [RHEA:23776]
Step 2 of 3: aspartate-semialdehyde dehydrogenase (EC 1.2.1.11). Genes: asd (CLV78_112128, A0A2T0RHR4)
  L-aspartate 4-semialdehyde + phosphate + NADP(+) = 4-phospho-L-aspartate + NADPH + H(+) [RHEA:24284]

Sub-pathway: O-acetyl-L-homoserine from L-homoserine
Step 1 of 1: homoserine O-acetyltransferase (EC 2.3.1.31). Genes: metAA (CLV78_101375, A0A2T0RYQ1)
  L-homoserine + acetyl-CoA = O-acetyl-L-homoserine + CoA [RHEA:13701]

Not placed at a step:
Other members. Genes: CLV78_102446 (A0A2T0RVP1)
